Oxidative phosphorylation - Mycetohabitans rhizoxinica
KEGG pathway brh00190
Organism: Mycetohabitans rhizoxinica (Prokaryotes > Bacteria > Betaproteobacteria > Mycetohabitans)
The steps and any description are KEGG's general ones. This genome's genes are matched to them by orthology.
Class: Metabolism > Energy metabolism

## Reactions
Ubiquinone + NADH + H+ => Ubiquinol + NAD+. Ubiquinone + NADH + H+ + 4 H+ <=> Ubiquinol + NAD+ + 4 H+ (R11945, EC 7.1.1.2). Catalysed by NADH-quinone oxidoreductase subunit A: RBRH_02524; NADH-quinone oxidoreductase subunit B: RBRH_02525; NADH-quinone oxidoreductase subunit C: RBRH_02526.

## Compounds on the reference map, across all species
H2O; ATP; NAD+; NADH; Oxygen; ADP; Orthophosphate; Diphosphate; Succinate; H+; Fumarate; Triphosphate

## Modules complete in this genome
Cytochrome bd ubiquinol oxidase (M00153)
NADH:quinone oxidoreductase, prokaryotes (M00144)
Succinate dehydrogenase, prokaryotes (M00149)
Cytochrome bc1 complex respiratory unit (M00151)
Cytochrome c oxidase, prokaryotes (M00155)
F-type ATPase, prokaryotes and chloroplasts (M00157)
